UMP biosynthesis via salvage pathway in Penicillium expansum

Class: Pyrimidine metabolism. Proteins placed by automatic annotation (unreviewed entries).

Sub-pathway: UMP from uridine
Step 1 of 1: uridine/cytidine kinase (EC 2.7.1.48). Genes: PEX2_083670 (A0A0A2JDU8)
  uridine + ATP = UMP + ADP + H(+) [RHEA:16825]
  cytidine + ATP = CMP + ADP + H(+) [RHEA:24674]
